# Redox homeostasis > enzymatic reactive oxygen scavenging

Organism: Ananas comosus
Source: MapMan bin assignment (PLAZA 5.0)

Redox homeostasis > enzymatic reactive oxygen scavenging > superoxide dismutase activities (8):
- Aco002403
- Aco006325
- Aco009158
- Aco009793
- Aco011139
- LOC109703670 (superoxide dismutase [Cu-Zn], chloroplastic-like)
- LOC109714054 (copper chaperone for superoxide dismutase, chloroplastic)
- LOC109728107 (superoxide dismutase [Fe], chloroplastic)

Redox homeostasis > enzymatic reactive oxygen scavenging > catalase (3):
LOC109707674 LOC109713338 LOC109729040

Redox homeostasis > enzymatic reactive oxygen scavenging > glutathione peroxidase (5):
- LOC109724450 (probable glutathione peroxidase 5)
- LOC109714471 (probable phospholipid hydroperoxide glutathione peroxidase)
- LOC109722851 (probable glutathione peroxidase 2)
- LOC109713680 (probable glutathione peroxidase 2)
- Aco011579

Identifier: 10.2
Parent bin: Redox homeostasis
Child terms with annotated genes: Redox homeostasis > enzymatic reactive oxygen scavenging > superoxide dismutase activities (8); Redox homeostasis > enzymatic reactive oxygen scavenging > catalase (3); Redox homeostasis > enzymatic reactive oxygen scavenging > glutathione peroxidase (5)
